AGORA2 Rodentibacter pneumotropicus DSM 21403: Tryptophan metabolism
Organism: Rodentibacter pneumotropicus DSM 21403
10 reactions and 9 genes.

- 2 Acetyl-CoA <=> Acetoacetyl-CoA + CoA in the cytosol. Acetyl Coenzyme A C-Acetyltransferase (EC 2.3.1.9), encoded by A3GE_RS0106365 or A3GE_RS0106365. Rhea 21039; KEGG R00238; MetaNetX MNXR95194.
- chorismate + L-glutamine => anthranilate + L-glutamate + H+ + Pyruvate in the cytosol. anthranilate synthase (EC 4.1.3.27), encoded by A3GE_RS0101805 and A3GE_RS0101810. MetaNetX MNXR32743.
- anthranilate + 5-Phospho-alpha-D-ribose 1-diphosphate => Diphosphate + N-(5-Phospho-D-ribosyl)anthranilate in the cytosol. anthranilate phosphoribosyltransferase (EC 2.4.2.18), encoded by A3GE_RS0101820. MetaNetX MNXR68365.
- N-(5-Phospho-D-ribosyl)anthranilate <=> 1-(2-Carboxyphenylamino)-1-deoxy-D-ribulose 5-phosphate in the cytosol. phosphoribosylanthranilate isomerase (EC 5.3.1.24), encoded by A3GE_RS0101825. MetaNetX MNXR4422.
- 1-(2-Carboxyphenylamino)-1-deoxy-D-ribulose 5-phosphate + H+ => C-(3-Indolyl)-glycerol 3-phosphate + CO2 + H2O in the cytosol. indole-3-glycerol-phosphate synthase (EC 4.1.1.48), encoded by A3GE_RS0101825. MetaNetX MNXR3091.
- C-(3-Indolyl)-glycerol 3-phosphate + L-serine => Glyceraldehyde 3-phosphate + H2O + L-tryptophan in the cytosol. tryptophan synthase (indoleglycerol phosphate) (EC 4.2.1.20), encoded by A3GE_RS0101840 and A3GE_RS0101835. MetaNetX MNXR7565.
- C-(3-Indolyl)-glycerol 3-phosphate <=> Glyceraldehyde 3-phosphate + Indole in the cytosol. (1S,2R)-1-C-(indol-3-yl)glycerol 3-phosphate (EC 4.2.1.20), encoded by A3GE_RS0101840 and A3GE_RS0101835. MetaNetX MNXR9546.
- Indole + L-serine => H2O + L-tryptophan in the cytosol. tryptophan synthase (indole) (EC 4.2.1.122, 4.2.1.20), encoded by A3GE_RS0101835 and A3GE_RS0101840.
- H2O + L-tryptophan => Indole + Ammonium + Pyruvate in the cytosol. Tryptophanase (L-tryptophan) irreversible, encoded by A3GE_RS0103450 or A3GE_RS0110775.
- chorismate + Ammonium => anthranilate + H2O + H+ + Pyruvate in the cytosol. anthranilate synthase 2 (EC 4.1.3.27), encoded by A3GE_RS0101810 and A3GE_RS0101805. MetaNetX MNXR81688.

Genes: A3GE_RS0106365, A3GE_RS0101820, A3GE_RS0101805, A3GE_RS0101810, A3GE_RS0101825, A3GE_RS0103450, A3GE_RS0110775, A3GE_RS0101840, A3GE_RS0101835